# Multi-process regulation > Rop-GTPase regulatory system > ROP GTPase effector activities > GTPase effector (RIP)

Organism: Elaeis guineensis
Source: MapMan bin assignment (PLAZA 5.0)

Genes assigned to this bin (6):
p5.00_sc00003_p0158, p5.00_sc00065_p0068, p5.00_sc00121_p0079, p5.00_sc00440_p0004, p5.00_sc00450_p0011, p5.00_sc13240_p0001

Identifier: 27.4.5.1
Parent bin: Multi-process regulation > Rop-GTPase regulatory system > ROP GTPase effector activities
